Heme O biosynthesis in Microbacterium thalassium

Class: Porphyrin-containing compound metabolism. Proteins placed by automatic annotation (unreviewed entries).

Sub-pathway: heme O from protoheme
Step 1 of 1: heme o synthase (EC 2.5.1.141). Genes: ctaB (HD594_002066, A0A7X0FQC8)
  heme b + (2E,6E)-farnesyl diphosphate + H2O = Fe(II)-heme o + diphosphate [RHEA:28070]
